A KEGG organism pathway
Organism: Nannochloropsis gaditana (Eukaryotes > Protists > Stramenopiles > Eustigmatophytes)
Projected from a reference pathway through KEGG orthologs, so not all of it need apply to this organism.

## Reactions
- D-Glyceraldehyde 3-phosphate <=> Glycerone phosphate (R01015, EC 5.3.1.1). Catalysed by triosephosphate isomerase (TIM): TPI (NGA_0149302).
- Sedoheptulose 1,7-bisphosphate => Sedoheptulose 7-phosphate. Sedoheptulose 1,7-bisphosphate + H2O <=> Sedoheptulose 7-phosphate + Orthophosphate (R01845, EC 3.1.3.37). Catalysed by sedoheptulose-bisphosphatase: NGA_0445900.
- D-Ribose 5-phosphate <=> D-Ribulose 5-phosphate (R01056, EC 5.3.1.6). Catalysed by ribose 5-phosphate isomerase A: RPIA (NGA_0419702).
- D-Xylulose 5-phosphate => D-Ribulose 5-phosphate. D-Ribulose 5-phosphate <=> D-Xylulose 5-phosphate (R01529, EC 5.1.3.1). Catalysed by ribulose-phosphate 3-epimerase: RPE (NGA_0339720).
- Pyruvate => Phosphoenolpyruvate. ATP + Pyruvate + Orthophosphate <=> AMP + Phosphoenolpyruvate + Diphosphate (R00206, EC 2.7.9.1). Catalysed by pyruvate, orthophosphate dikinase: PTSI (NGA_0515500).

The pathway described above: Carbon fixation in photosynthetic organisms - Nannochloropsis gaditana
KEGG pathway ngd00710
Class: Metabolism > Energy metabolism
